Pantothenate/CoA biosynthesis in Rhodococcus jostii RHA1

Genome GCF_000014565.1 (Actinomycetota); 9 of 13 orthologous groups present.

- PanB, Ketopantoate hydroxymethyltransferase (COG0413; EC 2.1.2.11): RHA1_RS05650 (WP_009473813.1, 289 aa)
- PanE, Ketopantoate reductase (COG1893; EC 1.1.1.169): RHA1_RS03995 (WP_011594072.1, 354 aa)
- PanD, Aspartate 1-decarboxylase (COG0853; EC 4.1.1.11): RHA1_RS21495 (WP_005262154.1, 148 aa)
- GadA, Aspartate 1-decarboxylase (COG0076; EC 4.1.1.11): RHA1_RS29400 (WP_011598067.1, 460 aa)
- PanC, Pantothenate synthetase (pantoate--beta-alanine ligase, AMP-forming) (COG0414; EC 6.3.2.1): RHA1_RS21490 (WP_011596826.1, 312 aa)
- CoaA, Pantothenate kinase (COG1072; EC 2.7.1.33): RHA1_RS18850 (WP_050787328.1, 223 aa), RHA1_RS28600 (WP_009479106.1, 310 aa)
- CoaBC, Phosphopantothenoylcysteine synthetase (COG0452; EC 4.1.1.36;EC 6.3.2.5): RHA1_RS34925 (WP_009480428.1, 434 aa)
- CoaD, Phosphopantetheine adenylyltransferase (COG0669; EC 2.7.7.3): RHA1_RS31880 (WP_005240440.1, 164 aa)
- CoaE, Dephospho-CoA kinase (COG0237; EC 2.7.1.24): RHA1_RS04690 (WP_016880091.1, 404 aa)
Not found in this genome: aPPS (COG1701), PanK (COG5146), PoK (COG1829), CAB4 (COG1019)
